DTTP biosynthesis in Jannaschia rubra

Class: Pyrimidine metabolism. Proteins placed by automatic annotation (unreviewed entries).

Member: thymidylate synthase (FAD) (EC 2.1.1.148). Genes: thyX (JAN5088_00392, A0A0M6XNP3)
  dUMP + (6R)-5,10-methylene-5,6,7,8-tetrahydrofolate + NADPH + H(+) = dTMP + (6S)-5,6,7,8-tetrahydrofolate + NADP(+) [RHEA:29043]
